Organism: Streptomyces gilvosporeus. Proteins placed by automatic annotation (unreviewed entries).

Sub-pathway: (S)-ureidoglycolate from allantoate (aminidohydrolase route)
Step 1 of 1: allantoicase (EC 3.5.3.4). Genes: alc (B1H19_15180, A0A1V0TR29), alc (B1H19_32010, A0A1V0TZ22)
  allantoate + H2O = (S)-ureidoglycolate + urea [RHEA:11016]

Pathway: (S)-allantoin degradation (nitrogen metabolism) in Streptomyces gilvosporeus.
